Target: Klrk1
Organism: Rattus norvegicus (translated from human by orthology)
Evidence: text mining, prediction, high-throughput screens or automatic expansion of pathway diagrams; not curated as such by hand
Identifier: A0A0G2JZG3

Text-mined or predicted regulation:
- Cd244 acts on Klrk1 [REACH; PMID 26022178]
- Cd244l1 acts on Klrk1 [REACH; PMID 26022178]
- Hmbox1 induces transcription of Klrk1 [ExTRI; PMID 21706044]
- Kat7 (Histone acetyltransferase KAT7) induces transcription of Klrk1 [ExTRI; PMID 23235109]
- Transcription factors without a cited paper, each regulates transcription of Klrk1: A0A8I5ZMQ8, Ets1, Foxa1, Tfap2c [PAZAR, DoRothEA confidence D]; Ep300 [ENCODE-proximal]; Kmt2a, Stat5b [ReMap, DoRothEA confidence D]